Organism: Halopseudomonas bauzanensis. Proteins placed by automatic annotation (unreviewed entries).

Sub-pathway: UDP from UMP (UMPK route)
Step 1 of 1: UMP kinase (EC 2.7.4.22). Genes: pyrH (SAMN04487855_2922, A0A031MG51)
  UMP + ATP = UDP + ADP [RHEA:24400]

Sub-pathway: CTP from UDP
Step 2 of 2: CTP synthase (glutamine hydrolyzing) (EC 6.3.4.2). Genes: pyrG (SAMN04487855_2938, A0A031MH46)
  UTP + L-glutamine + ATP + H2O = CTP + L-glutamate + ADP + phosphate + 2 H(+) [RHEA:26426]
  UTP + NH4(+) + ATP = CTP + ADP + phosphate + 2 H(+) [RHEA:16597]
  L-glutamine + H2O = L-glutamate + NH4(+) [RHEA:15889]

Pathway: CTP biosynthesis via de novo pathway (pyrimidine metabolism) in Halopseudomonas bauzanensis.
